Cell cycle organisation > organelle division > plastid division > peptidoglycan system > UDP-N-acetylmuramic acid pentapeptide formation > enzyme MurE
Anthoceros agrestis, MapMan bin assignment (PLAZA 5.0)

Identifier: 13.6.1.8.2.3
Parent bin: Cell cycle organisation > organelle division > plastid division > peptidoglycan system > UDP-N-acetylmuramic acid pentapeptide formation

Genes assigned to this bin (1):
- AagrBONN_evm.TU.Sc2ySwM_228.1600
